L-methionine biosynthesis via salvage pathway in Verticillium dahliae VdLs.17

Class: Amino-acid biosynthesis. Proteins placed by automatic annotation (unreviewed entries).

Sub-pathway: S-methyl-5-thio-alpha-D-ribose 1-phosphate from S-methyl-5'-thioadenosine (phosphorylase route)
Step 1 of 1: S-methyl-5'-thioadenosine phosphorylase (EC 2.4.2.28). Genes: VDAG_05546 (G2X5P1)
  S-methyl-5'-thioadenosine + phosphate = 5-(methylsulfanyl)-alpha-D-ribose 1-phosphate + adenine [RHEA:11852]

Sub-pathway: L-methionine from S-methyl-5-thio-alpha-D-ribose 1-phosphate
Step 1 of 6: S-methyl-5-thioribose-1-phosphate isomerase (EC 5.3.1.23). Genes: MRI1 (VDAG_02947, G2WXG8)
  5-(methylsulfanyl)-alpha-D-ribose 1-phosphate = 5-(methylsulfanyl)-D-ribulose 1-phosphate [RHEA:19989]
Step 2 of 6: methylthioribulose 1-phosphate dehydratase (EC 4.2.1.109). Genes: MDE1 (VDAG_04126, G2X2T2)
  5-(methylsulfanyl)-D-ribulose 1-phosphate = 5-methylsulfanyl-2,3-dioxopentyl phosphate + H2O [RHEA:15549]
Step 5 of 6: acireductone dioxygenase (Ni(2+)-requiring) (EC 1.13.11.53); acireductone dioxygenase (Fe(2+)-requiring) (EC 1.13.11.54). Genes: ADI1 (VDAG_06607, G2X8X5)
  1,2-dihydroxy-5-(methylsulfanyl)pent-1-en-3-one + O2 = 3-(methylsulfanyl)propanoate + CO + formate + 2 H(+) [RHEA:14161]
  1,2-dihydroxy-5-(methylsulfanyl)pent-1-en-3-one + O2 = 4-methylsulfanyl-2-oxobutanoate + formate + 2 H(+) [RHEA:24504]
